Phosphatidylcholine biosynthesis in Fusarium proliferatum ET1

Class: Phospholipid metabolism. Proteins placed by automatic annotation (unreviewed entries).

Member: phosphatidylethanolamine N-methyltransferase (EC 2.1.1.17). Genes: FPRO_02434 (A0A1L7VC91)
  a 1,2-diacyl-sn-glycero-3-phosphoethanolamine + S-adenosyl-L-methionine = a 1,2-diacyl-sn-glycero-3-phospho-N-methylethanolamine + S-adenosyl-L-homocysteine + H(+) [RHEA:11164]
Member: phosphatidyl-N-methylethanolamine N-methyltransferase (EC 2.1.1.71). Genes: FPRO_09605 (A0A1L7VPA0)
  a 1,2-diacyl-sn-glycero-3-phospho-N,N-dimethylethanolamine + S-adenosyl-L-methionine = a 1,2-diacyl-sn-glycero-3-phosphocholine + S-adenosyl-L-homocysteine + H(+) [RHEA:32739]
  a 1,2-diacyl-sn-glycero-3-phospho-N-methylethanolamine + S-adenosyl-L-methionine = a 1,2-diacyl-sn-glycero-3-phospho-N,N-dimethylethanolamine + S-adenosyl-L-homocysteine + H(+) [RHEA:32735]
